Translation factors in Haloterrigena turkmenica DSM 5511

Genome GCF_000025325.1 (Euryarchaeota); 13 of 21 orthologous groups present.

- SUI1, Translation initiation factor 1 (eIF-1/SUI1) (COG0023): HTUR_RS17610 (WP_006180453.1, 97 aa), HTUR_RS17920 (WP_012944746.1, 98 aa)
- Efp, Translation elongation factor P (EF-P)/translation initiation factor 5A (eIF-5A) (COG0231): HTUR_RS15315 (WP_012944228.1, 124 aa)
- InfA, Translation initiation factor IF-1 (COG0361): HTUR_RS00280 (WP_012941291.1, 96 aa), HTUR_RS14065 (WP_081443466.1, 102 aa)
- FusA, Translation elongation factor EF-G, a GTPase (COG0480): HTUR_RS01800 (WP_012941589.1, 728 aa)
- InfB, Translation initiation factor IF-2, a GTPase (COG0532): HTUR_RS03765 (WP_012941971.1, 599 aa)
- SUI2, Translation initiation factor 2, alpha subunit (eIF-2alpha) (COG1093): HTUR_RS04305 (WP_012942080.1, 266 aa)
- GCD2, Translation initiation factor 2B subunit, eIF-2B alpha/beta/delta family (COG1184): HTUR_RS02865 (WP_012941790.1, 327 aa), HTUR_RS07695 (WP_012942755.1, 283 aa), HTUR_RS17530 (WP_226377513.1, 526 aa)
- eRF1, Peptide chain release factor 1 (eRF1) (COG1503): HTUR_RS02965 (WP_012941810.1, 317 aa), HTUR_RS15475 (WP_012944263.1, 358 aa), HTUR_RS15640 (WP_012944298.1, 419 aa)
- GCD7, Translation initiation factor 2, beta subunit (eIF-2beta)/eIF-5 N-terminal domain (COG1601): HTUR_RS13980 (WP_012943969.1, 203 aa)
- TIF6, Translation initiation factor 6 (eIF-6) (COG1976): HTUR_RS01150 (WP_012941462.1, 221 aa)
- EFB1, Translation elongation factor EF-1beta (COG2092): HTUR_RS12870 (WP_008894489.1, 88 aa)
- TEF1, Translation elongation factor EF-1alpha (GTPase) (COG5256): HTUR_RS15140 (WP_012944192.1, 420 aa)
- GCD11, Translation initiation factor 2, gamma subunit (eIF-2gamma, GTPase) (COG5257): HTUR_RS16985 (WP_012944570.1, 410 aa)
Not found in this genome: TufA (COG0050), Pth (COG0193), PrfA (COG0216), Tsf (COG0264), InfC (COG0290), PrfB (COG1186), SelB (COG3276), PrfC (COG4108)
